Organism: Agromyces hippuratus. Proteins placed by automatic annotation (unreviewed entries).

Other members. Genes: lspA (BJY17_000475, A0A852WQB1), lspA (BJY17_002098, A0A852X5R0)

Pathway: lipoprotein biosynthesis (signal peptide cleavage) (protein modification) in Agromyces hippuratus.
